A KEGG organism pathway
Organism: Sitophilus oryzae (rice weevil) (Eukaryotes > Animals > Insects > Coleoptera)
The steps and any description are KEGG's general ones. This genome's genes are matched to them by orthology.

Reaction sequence 1:
1. beta-D-Glucose 6-phosphate => D-Glucono-1,5-lactone 6-phosphate. beta-D-Glucose 6-phosphate + NADP+ <=> D-Glucono-1,5-lactone 6-phosphate + NADPH + H+ (R02736, EC 1.1.1.363, 1.1.1.49). Catalysed by glucose-6-phosphate 1-dehydrogenase: Zw (115876635). Alternatively: beta-D-Glucose 6-phosphate + NAD+ <=> D-Glucono-1,5-lactone 6-phosphate + NADH + H+ (R10907, EC 1.1.1.363). Catalysed by glucose-6-phosphate 1-dehydrogenase: Zw.
2. D-Glucono-1,5-lactone 6-phosphate => 6-Phospho-D-gluconate. D-Glucono-1,5-lactone 6-phosphate + H2O <=> 6-Phospho-D-gluconate (R02035, EC 3.1.1.31). Catalysed by 6-phosphogluconolactonase: 115886253.
3. 6-Phospho-D-gluconate => D-Ribulose 5-phosphate. 6-Phospho-D-gluconate + NADP+ <=> D-Ribulose 5-phosphate + CO2 + NADPH + H+ (R01528, EC 1.1.1.44). Catalysed by 6-phosphogluconate dehydrogenase: 115885429. Alternatively: 6-Phospho-D-gluconate + NAD+ <=> D-Ribulose 5-phosphate + CO2 + NADH + H+ (R10221, EC 1.1.1.343). Catalysed by 6-phosphogluconate dehydrogenase: 115885429.
4. D-Ribulose 5-phosphate <=> D-Xylulose 5-phosphate (R01529, EC 5.1.3.1). Catalysed by ribulose-phosphate 3-epimerase: 115882886, 115889344.
5. From the product of step 3: D-Ribulose 5-phosphate <=> D-Ribose 5-phosphate. D-Ribose 5-phosphate <=> D-Ribulose 5-phosphate (R01056, EC 5.3.1.6). Catalysed by ribose 5-phosphate isomerase A: 115888146.
6. D-Ribose 5-phosphate + D-Xylulose 5-phosphate <=> Sedoheptulose 7-phosphate + D-Glyceraldehyde 3-phosphate. Sedoheptulose 7-phosphate + D-Glyceraldehyde 3-phosphate <=> D-Ribose 5-phosphate + D-Xylulose 5-phosphate (R01641, EC 2.2.1.1). Catalysed by transketolase: 115878435, 115882275.
7. Sedoheptulose 7-phosphate + D-Glyceraldehyde 3-phosphate <=> D-Erythrose 4-phosphate + D-Fructose 6-phosphate (R08575, EC 2.2.1.2). Catalysed by transaldolase: 115883857.
8. D-Erythrose 4-phosphate + D-Xylulose 5-phosphate <=> D-Fructose 6-phosphate + D-Glyceraldehyde 3-phosphate. D-Fructose 6-phosphate + D-Glyceraldehyde 3-phosphate <=> D-Erythrose 4-phosphate + D-Xylulose 5-phosphate (R01067, EC 2.2.1.1). Catalysed by transketolase: 115878435, 115882275.
9. D-Fructose 6-phosphate <=> alpha-D-Glucose 6-phosphate. alpha-D-Glucose 6-phosphate <=> D-Fructose 6-phosphate (R13199, EC 5.3.1.9). Catalysed by glucose-6-phosphate isomerase: 115888916.
10. alpha-D-Glucose 6-phosphate <=> beta-D-Glucose 6-phosphate (R02739, EC 5.3.1.9). Catalysed by glucose-6-phosphate isomerase: 115888916.

Further reactions:
D-Fructose 6-phosphate => D-Fructose 1,6-bisphosphate. ATP + D-Fructose 6-phosphate <=> ADP + D-Fructose 1,6-bisphosphate (R00756, EC 2.7.1.11). Catalysed by 6-phosphofructokinase 1: 115887338.
D-Fructose 1,6-bisphosphate <=> D-Glyceraldehyde 3-phosphate. D-Fructose 1,6-bisphosphate <=> Glycerone phosphate + D-Glyceraldehyde 3-phosphate (R01068, EC 4.1.2.13). Catalysed by fructose-bisphosphate aldolase, class I: 115875786.
D-Ribose 5-phosphate <=> 5-Phospho-alpha-D-ribose 1-diphosphate. ATP + D-Ribose 5-phosphate <=> AMP + 5-Phospho-alpha-D-ribose 1-diphosphate (R01049, EC 2.7.6.1). Catalysed by ribose-phosphate pyrophosphokinase: Prps (115890108).
D-Fructose 1,6-bisphosphate => D-Fructose 6-phosphate. D-Fructose 1,6-bisphosphate + H2O <=> D-Fructose 6-phosphate + Orthophosphate (R00762, EC 3.1.3.11). Catalysed by fructose-1,6-bisphosphatase I: 115886026.
alpha-D-Glucose 6-phosphate <=> beta-D-Fructose 6-phosphate (R02740, EC 5.3.1.9). Catalysed by glucose-6-phosphate isomerase: 115888916.
D-Glycerate => 2-Phospho-D-glycerate. D-Glycerate + ATP <=> 2-Phospho-D-glycerate + ADP (R08572, EC 2.7.1.165). Catalysed by glycerate 2-kinase: 115874501.
D-Glucose => D-Glucono-1,5-lactone. D-Glucose + Quinone <=> D-Glucono-1,5-lactone + Hydroquinone (R00305, EC 1.1.5.9). Catalysed by glucose 1-dehydrogenase (FAD, quinone): 115876021, 115884134, 115884136, 115887923.
D-Glucono-1,5-lactone => D-Gluconic acid. D-Glucono-1,5-lactone + H2O <=> D-Gluconic acid (R01519, EC 3.1.1.17). Catalysed by gluconolactonase: 115876374, 115882262, 115886649.
D-Ribose <=> D-Ribose 5-phosphate. ATP + D-Ribose <=> ADP + D-Ribose 5-phosphate (R01051, EC 2.7.1.15). Catalysed by ribokinase: 115881072.
alpha-D-Ribose 1-phosphate <=> D-Ribose 5-phosphate (R01057, EC 5.4.2.2). Catalysed by phosphoglucomutase: Pgm1 (115877106), 115883365, 115891923.
Sedoheptulose => Sedoheptulose 7-phosphate. ATP + Sedoheptulose <=> ADP + Sedoheptulose 7-phosphate (R01844, EC 2.7.1.14). Catalysed by sedoheptulokinase: 115881184, 115890809.
2-Deoxy-D-ribose 5-phosphate <=> D-Glyceraldehyde 3-phosphate. 2-Deoxy-D-ribose 5-phosphate <=> D-Glyceraldehyde 3-phosphate + Acetaldehyde (R01066, EC 4.1.2.4). Catalysed by deoxyribose-phosphate aldolase: 115876288.
Deoxyribose <=> 2-Deoxy-D-ribose 5-phosphate. 2-Deoxy-D-ribose 5-phosphate + ADP <=> Deoxyribose + ATP (R02750, EC 2.7.1.15). Catalysed by ribokinase: 115881072.

This pathway is Pentose phosphate pathway - Sitophilus oryzae (rice weevil).
KEGG pathway soy00030
Class: Metabolism > Carbohydrate metabolism

The pentose phosphate pathway is a process of glucose turnover that produces NADPH as reducing equivalents and pentoses as essential parts of nucleotides. There are two different phases in the pathway. One is irreversible oxidative phase in which glucose-6P is converted to ribulose-5P by oxidative decarboxylation, and NADPH is generated. The other is reversible non-oxidative phase in which phosphorylated sugars are interconverted to generate xylulose-5P, ribulose-5P, and ribose-5P. Phosphoribosyl pyrophosphate (PRPP) formed from ribose-5P is an activated compound used in the biosynthesis of histidine and purine/pyrimidine nucleotides. This pathway map also shows the Entner-Doudoroff pathway where 6-P-gluconate is dehydrated and then cleaved into pyruvate and glyceraldehyde-3P.

Modules complete in this genome:
Pentose phosphate pathway (Pentose phosphate cycle) (M00004)
PRPP biosynthesis, ribose-5P => PRPP (M00005)
Pentose phosphate pathway, oxidative phase, glucose-6P => ribulose-5P (M00006)
Pentose phosphate pathway, non-oxidative phase, fructose-6P => ribose-5P (M00007)
